Organism: Cylindrobasidium torrendii FP15055 ss-10. Proteins placed by automatic annotation (unreviewed entries).

Member: molybdopterin molybdotransferase (EC 2.10.1.1); molybdopterin adenylyltransferase (EC 2.7.7.75). Genes: CYLTODRAFT_371110 (A0A0D7BJG2)
  adenylyl-molybdopterin + molybdate = Mo-molybdopterin + AMP + H(+) [RHEA:35047]
  molybdopterin + ATP + H(+) = adenylyl-molybdopterin + diphosphate [RHEA:31331]
Member: cyclic pyranopterin monophosphate synthase (EC 4.6.1.17); GTP 3',8-cyclase (EC 4.1.99.22). Genes: CYLTODRAFT_386760 (A0A0D7BT22)
  (8S)-3',8-cyclo-7,8-dihydroguanosine 5'-triphosphate = cyclic pyranopterin phosphate + diphosphate [RHEA:49580]
  GTP + AH2 + S-adenosyl-L-methionine = (8S)-3',8-cyclo-7,8-dihydroguanosine 5'-triphosphate + 5'-deoxyadenosine + L-methionine + A + H(+) [RHEA:49576]

Pathway: molybdopterin biosynthesis (cofactor biosynthesis) in Cylindrobasidium torrendii FP15055 ss-10.
